Fatty acid biosynthesis - Nodularia spumigena
KEGG pathway nsp00061
Organism: Nodularia spumigena (Prokaryotes > Bacteria > Cyanobacteriota > Nodularia)
Projected from a reference pathway through KEGG orthologs, so not all of it need apply to this organism.
Class: Metabolism > Lipid metabolism

Reactions
  Acetyl-[acyl-carrier protein] + Malonyl-[acyl-carrier protein] => Acetoacetyl-[acp]. Acetyl-[acyl-carrier protein] + Malonyl-[acyl-carrier protein] <=> Acetoacetyl-[acp] + CO2 + Acyl-carrier protein (R04355, EC 2.3.1.179). Catalysed by 3-oxoacyl-[acyl-carrier-protein] synthase II: fabF (BMF81_04147).
  (3R)-3-Hydroxybutanoyl-[acyl-carrier protein] <=> But-2-enoyl-[acyl-carrier protein]. (3R)-3-Hydroxybutanoyl-[acyl-carrier protein] <=> But-2-enoyl-[acyl-carrier protein] + H2O (R04428, EC 4.2.1.59). Catalysed by 3-hydroxyacyl-[acyl-carrier-protein] dehydratase: fabZ (BMF81_01588).
  But-2-enoyl-[acyl-carrier protein] <=> Butyryl-[acp]. Butyryl-[acp] + NAD+ <=> But-2-enoyl-[acyl-carrier protein] + NADH + H+ (R04429, EC 1.3.1.9). Catalysed by enoyl-[acyl-carrier protein] reductase I: fabI (BMF81_03105).
  But-2-enoyl-[acyl-carrier protein] <=> Butyryl-[acp]. Butyryl-[acp] + NADP+ <=> But-2-enoyl-[acyl-carrier protein] + NADPH + H+ (R04430, EC 1.3.1.10). Catalysed by enoyl-[acyl-carrier protein] reductase I: fabI.
  Butyryl-[acp] + Malonyl-[acyl-carrier protein] => 3-Oxohexanoyl-[acp]. Butyryl-[acp] + Malonyl-[acyl-carrier protein] <=> 3-Oxohexanoyl-[acp] + CO2 + Acyl-carrier protein (R04952, EC 2.3.1.179). Catalysed by 3-oxoacyl-[acyl-carrier-protein] synthase II: fabF.
  (3R)-3-Hydroxyhexanoyl-[acyl-carrier protein] <=> trans-Hex-2-enoyl-[acp]. (3R)-3-Hydroxyhexanoyl-[acyl-carrier protein] <=> trans-Hex-2-enoyl-[acp] + H2O (R04954, EC 4.2.1.59). Catalysed by 3-hydroxyacyl-[acyl-carrier-protein] dehydratase: fabZ.
  trans-Hex-2-enoyl-[acp] <=> Hexanoyl-[acp]. Hexanoyl-[acp] + NAD+ <=> trans-Hex-2-enoyl-[acp] + NADH + H+ (R04955, EC 1.3.1.9). Catalysed by enoyl-[acyl-carrier protein] reductase I: fabI.
  trans-Hex-2-enoyl-[acp] <=> Hexanoyl-[acp]. Hexanoyl-[acp] + NADP+ <=> trans-Hex-2-enoyl-[acp] + NADPH + H+ (R04956, EC 1.3.1.10). Catalysed by enoyl-[acyl-carrier protein] reductase I: fabI.
  Hexanoyl-[acp] + Malonyl-[acyl-carrier protein] => 3-Oxooctanoyl-[acp]. Hexanoyl-[acp] + Malonyl-[acyl-carrier protein] <=> 3-Oxooctanoyl-[acp] + CO2 + Acyl-carrier protein (R04957, EC 2.3.1.179). Catalysed by 3-oxoacyl-[acyl-carrier-protein] synthase II: fabF.
  (3R)-3-Hydroxyoctanoyl-[acyl-carrier protein] <=> trans-Oct-2-enoyl-[acp]. (3R)-3-Hydroxyoctanoyl-[acyl-carrier protein] <=> trans-Oct-2-enoyl-[acp] + H2O (R04537, EC 4.2.1.59). Catalysed by 3-hydroxyacyl-[acyl-carrier-protein] dehydratase: fabZ.
  trans-Oct-2-enoyl-[acp] <=> Octanoyl-[acp]. Octanoyl-[acp] + NAD+ <=> trans-Oct-2-enoyl-[acp] + NADH + H+ (R04958, EC 1.3.1.9). Catalysed by enoyl-[acyl-carrier protein] reductase I: fabI.
  trans-Oct-2-enoyl-[acp] <=> Octanoyl-[acp]. Octanoyl-[acp] + NADP+ <=> trans-Oct-2-enoyl-[acp] + NADPH + H+ (R04959, EC 1.3.1.10). Catalysed by enoyl-[acyl-carrier protein] reductase I: fabI.
  Octanoyl-[acp] + Malonyl-[acyl-carrier protein] => 3-Oxodecanoyl-[acp]. Octanoyl-[acp] + Malonyl-[acyl-carrier protein] <=> 3-Oxodecanoyl-[acp] + CO2 + Acyl-carrier protein (R04960, EC 2.3.1.179). Catalysed by 3-oxoacyl-[acyl-carrier-protein] synthase II: fabF.
  (3R)-3-Hydroxydecanoyl-[acyl-carrier protein] <=> trans-Dec-2-enoyl-[acp]. (3R)-3-Hydroxydecanoyl-[acyl-carrier protein] <=> trans-Dec-2-enoyl-[acp] + H2O (R04535, EC 4.2.1.59). Catalysed by 3-hydroxyacyl-[acyl-carrier-protein] dehydratase: fabZ.
  trans-Dec-2-enoyl-[acp] <=> Decanoyl-[acp]. Decanoyl-[acp] + NAD+ <=> trans-Dec-2-enoyl-[acp] + NADH + H+ (R04961, EC 1.3.1.9). Catalysed by enoyl-[acyl-carrier protein] reductase I: fabI.
  trans-Dec-2-enoyl-[acp] <=> Decanoyl-[acp]. Decanoyl-[acp] + NADP+ <=> trans-Dec-2-enoyl-[acp] + NADPH + H+ (R04962, EC 1.3.1.10). Catalysed by enoyl-[acyl-carrier protein] reductase I: fabI.
  Decanoyl-[acp] + Malonyl-[acyl-carrier protein] => 3-Oxododecanoyl-[acp]. Decanoyl-[acp] + Malonyl-[acyl-carrier protein] <=> 3-Oxododecanoyl-[acp] + CO2 + Acyl-carrier protein (R04963, EC 2.3.1.179). Catalysed by 3-oxoacyl-[acyl-carrier-protein] synthase II: fabF.
  (3R)-3-Hydroxydodecanoyl-[acyl-carrier protein] <=> trans-Dodec-2-enoyl-[acp]. (3R)-3-Hydroxydodecanoyl-[acyl-carrier protein] <=> trans-Dodec-2-enoyl-[acp] + H2O (R04965, EC 4.2.1.59). Catalysed by 3-hydroxyacyl-[acyl-carrier-protein] dehydratase: fabZ.
  trans-Dodec-2-enoyl-[acp] <=> Dodecanoyl-[acyl-carrier protein]. Dodecanoyl-[acyl-carrier protein] + NAD+ <=> trans-Dodec-2-enoyl-[acp] + NADH + H+ (R04724, EC 1.3.1.9). Catalysed by enoyl-[acyl-carrier protein] reductase I: fabI.
  trans-Dodec-2-enoyl-[acp] <=> Dodecanoyl-[acyl-carrier protein]. Dodecanoyl-[acyl-carrier protein] + NADP+ <=> trans-Dodec-2-enoyl-[acp] + NADPH + H+ (R04725, EC 1.3.1.10). Catalysed by enoyl-[acyl-carrier protein] reductase I: fabI.
  Dodecanoyl-[acyl-carrier protein] + Malonyl-[acyl-carrier protein] => 3-Oxotetradecanoyl-[acp]. Dodecanoyl-[acyl-carrier protein] + Malonyl-[acyl-carrier protein] <=> 3-Oxotetradecanoyl-[acp] + CO2 + Acyl-carrier protein (R04726, EC 2.3.1.179). Catalysed by 3-oxoacyl-[acyl-carrier-protein] synthase II: fabF.
  (3R)-3-Hydroxytetradecanoyl-[acyl-carrier protein] <=> trans-Tetradec-2-enoyl-[acp]. (3R)-3-Hydroxytetradecanoyl-[acyl-carrier protein] <=> trans-Tetradec-2-enoyl-[acp] + H2O (R04568, EC 4.2.1.59). Catalysed by 3-hydroxyacyl-[acyl-carrier-protein] dehydratase: fabZ.
  trans-Tetradec-2-enoyl-[acp] <=> Tetradecanoyl-[acp]. Tetradecanoyl-[acp] + NAD+ <=> trans-Tetradec-2-enoyl-[acp] + NADH + H+ (R04966, EC 1.3.1.9). Catalysed by enoyl-[acyl-carrier protein] reductase I: fabI.
  trans-Tetradec-2-enoyl-[acp] <=> Tetradecanoyl-[acp]. Tetradecanoyl-[acp] + NADP+ <=> trans-Tetradec-2-enoyl-[acp] + NADPH + H+ (R04967, EC 1.3.1.10). Catalysed by enoyl-[acyl-carrier protein] reductase I: fabI.
  Tetradecanoyl-[acp] + Malonyl-[acyl-carrier protein] => 3-Oxohexadecanoyl-[acp]. Tetradecanoyl-[acp] + Malonyl-[acyl-carrier protein] <=> 3-Oxohexadecanoyl-[acp] + CO2 + Acyl-carrier protein (R04968, EC 2.3.1.179). Catalysed by 3-oxoacyl-[acyl-carrier-protein] synthase II: fabF.
  (3R)-3-Hydroxypalmitoyl-[acyl-carrier protein] <=> trans-Hexadec-2-enoyl-[acp]. (3R)-3-Hydroxypalmitoyl-[acyl-carrier protein] <=> trans-Hexadec-2-enoyl-[acp] + H2O (R04544, EC 4.2.1.59). Catalysed by 3-hydroxyacyl-[acyl-carrier-protein] dehydratase: fabZ.
  trans-Hexadec-2-enoyl-[acp] <=> Hexadecanoyl-[acp]. Hexadecanoyl-[acp] + NAD+ <=> trans-Hexadec-2-enoyl-[acp] + NADH + H+ (R04969, EC 1.3.1.9). Catalysed by enoyl-[acyl-carrier protein] reductase I: fabI.
  trans-Hexadec-2-enoyl-[acp] <=> Hexadecanoyl-[acp]. Hexadecanoyl-[acp] + NADP+ <=> trans-Hexadec-2-enoyl-[acp] + NADPH + H+ (R04970, EC 1.3.1.10). Catalysed by enoyl-[acyl-carrier protein] reductase I: fabI.
  Acetyl-CoA <=> Malonyl-CoA. ATP + Acetyl-CoA + HCO3- <=> ADP + Orthophosphate + Malonyl-CoA (R00742, EC 6.4.1.2). Catalysed by acetyl-CoA carboxylase, biotin carboxylase subunit: accC (BMF81_00160).
  Acyl-[acyl-carrier protein] + Malonyl-[acyl-carrier protein] => 3-Oxoacyl-[acyl-carrier protein]. Acyl-[acyl-carrier protein] + Malonyl-[acyl-carrier protein] <=> 3-Oxoacyl-[acyl-carrier protein] + CO2 + Acyl-carrier protein (R02768, EC 2.3.1.179). Catalysed by 3-oxoacyl-[acyl-carrier-protein] synthase II: fabF.
  (3R)-3-Hydroxyacyl-[acyl-carrier protein] <=> trans-2,3-Dehydroacyl-[acyl-carrier protein]. (3R)-3-Hydroxyacyl-[acyl-carrier protein] <=> trans-2,3-Dehydroacyl-[acyl-carrier protein] + H2O (R10208, EC 4.2.1.59). Catalysed by 3-hydroxyacyl-[acyl-carrier-protein] dehydratase: fabZ.
  trans-2,3-Dehydroacyl-[acyl-carrier protein] <=> Acyl-[acyl-carrier protein]. Acyl-[acyl-carrier protein] + NAD+ <=> trans-2,3-Dehydroacyl-[acyl-carrier protein] + NADH + H+ (R01403, EC 1.3.1.9). Catalysed by enoyl-[acyl-carrier protein] reductase I: fabI.
  trans-2,3-Dehydroacyl-[acyl-carrier protein] <=> Acyl-[acyl-carrier protein]. Acyl-[acyl-carrier protein] + NADP+ <=> trans-2,3-Dehydroacyl-[acyl-carrier protein] + NADPH + H+ (R01404, EC 1.3.1.10). Catalysed by enoyl-[acyl-carrier protein] reductase I: fabI.
  Hexadecanoyl-[acp] + Malonyl-[acyl-carrier protein] => 3-Oxostearoyl-[acp]. Hexadecanoyl-[acp] + Malonyl-[acyl-carrier protein] <=> 3-Oxostearoyl-[acp] + Acyl-carrier protein + CO2 (R07762, EC 2.3.1.179). Catalysed by 3-oxoacyl-[acyl-carrier-protein] synthase II: fabF.
  (3R)-3-Hydroxyoctadecanoyl-[acyl-carrier protein] <=> (2E)-Octadecenoyl-[acp]. (3R)-3-Hydroxyoctadecanoyl-[acyl-carrier protein] <=> (2E)-Octadecenoyl-[acp] + H2O (R07764, EC 2.3.1.-, 4.2.1.-). Catalysed by 3-hydroxyacyl-[acyl-carrier-protein] dehydratase: fabZ.
  (2E)-Octadecenoyl-[acp] <=> Octadecanoyl-[acyl-carrier protein]. (2E)-Octadecenoyl-[acp] + NADH + H+ <=> Octadecanoyl-[acyl-carrier protein] + NAD+ (R07765, EC 1.3.1.9). Catalysed by enoyl-[acyl-carrier protein] reductase I: fabI.

Other genes on the map
  acpP (BMF81_04148): acyl carrier protein [K02078]
